# berylliosis

Organism: Mus musculus
Source: Rat Genome Database disease ontology annotations
Evidence codes: ISO sequence orthology

A pneumoconiosis that involves allergic response located in lungs caused by inhalation of beryllium compounds.

Genes annotated directly (11):
- Ace (angiotensin I converting enzyme): ISO from CTD PMID:10194187
- Btnl2 (butyrophilin-like 2): ISO from CTD PMID:17927685 | susceptibility, ISO PMID:17927685
- Ccr5 (C-C motif chemokine receptor 5): disease progression, ISO PMID:20075058
- Cd28 (CD28 antigen): ISO from CTD PMID:12952926
- Gclm (glutamate-cysteine ligase, modifier subunit): ISO from CTD PMID:16766924
- H2-Eb1 (histocompatibility 2, class II antigen E beta): ISO from CTD PMID:16272364
- Hmox1 (heme oxygenase 1): ISO PMID:19453654
- Il2ra (interleukin 2 receptor, alpha chain): ISO from CTD PMID:8977230
- Il6 (interleukin 6): ISO from CTD PMID:8428540
- Tgfb1 (transforming growth factor, beta 1): ISO from CTD PMID:15750822 | severity, ISO PMID:17785866
- Tnf (tumor necrosis factor): ISO from CTD PMID:12449171

Identifier: DOID:10322
Synonyms: beryllioses; beryllium disease; beryllium poisoning
Parent terms: is a respiratory allergy; is a pneumoconiosis
